DNA damage response > nucleotide excision repair (NER) > multi-functional TFIIh complex > CAK kinase module > scaffolding subunit TFB3
Tripterygium wilfordii, MapMan bin assignment (PLAZA 5.0)

Identifier: 14.6.3.1.1
Parent bin: DNA damage response > nucleotide excision repair (NER) > multi-functional TFIIh complex > CAK kinase module

Genes assigned to this bin (2):
- TWI63G0575
- TWI34G1522
